L-threonine biosynthesis in Cupriavidus cauae

Class: Amino-acid biosynthesis. Proteins placed by automatic annotation (unreviewed entries).

Sub-pathway: L-threonine from L-aspartate
Step 1 of 5: aspartate kinase (EC 2.7.2.4). Genes: F1599_01365 (A0A5M8BD33)
  L-aspartate + ATP = 4-phospho-L-aspartate + ADP [RHEA:23776]
Step 2 of 5: aspartate-semialdehyde dehydrogenase (EC 1.2.1.11). Genes: asd (F1599_07975, A0A5M8AYH9)
  L-aspartate 4-semialdehyde + phosphate + NADP(+) = 4-phospho-L-aspartate + NADPH + H(+) [RHEA:24284]
Step 4 of 5: homoserine kinase (EC 2.7.1.39). Genes: thrB (F1599_25635, A0A5M7ZXL8)
  L-homoserine + ATP = O-phospho-L-homoserine + ADP + H(+) [RHEA:13985]

Not placed at a step:
Other members. Genes: F1599_22605 (A0A5M8A3R7)
